One subsystem of AGORA2 Blautia wexlerae ERR1022296, a genome-scale metabolic model of Blautia wexlerae ERR1022296, version 2.01: 5 reactions and 5 genes.

1. Coproporphyrinogen Oxidase (O2 Required), EC 1.3.3.3
   Coproporphyrinogen III + 2 H+ + O2 → 2 CO2 + 2 H2O + Protoporphyrinogen IX  (cytosol)
   Genes: ERR1022296.contigs.RAST.CDS.3058

2. glutamate-1-semialdehyde aminotransferase, EC 5.4.3.8
   L-Glutamate 1-semialdehyde ⇌ 5-Amino-4-oxopentanoate  (cytosol)
   Genes: ERR1022296.contigs.RAST.CDS.2937

3. Porphobilinogen Synthase, EC 4.2.1.24
   2 5-Amino-4-oxopentanoate → 2 H2O + H+ + Porphobilinogen  (cytosol)
   Genes: ERR1022296.contigs.RAST.CDS.2936

4. Hydroxymethylbilane Synthase, EC 2.5.1.61, 4.3.1.8
   H2O + 4 Porphobilinogen → Hydroxymethylbilane + 4 Ammonium  (cytosol)
   Genes: ERR1022296.contigs.RAST.CDS.2934

5. Uroporphyrinogen-Iii Synthase, EC 4.2.1.75
   Hydroxymethylbilane → H2O + Uroporphyrinogen III  (cytosol)
   Genes: ERR1022296.contigs.RAST.CDS.2935

Subsystem: Heme synthesis